N(7)-methylguanine-tRNA biosynthesis in Halomicronema hongdechloris C2206

Class: tRNA modification. Proteins placed by automatic annotation (unreviewed entries).

Member: tRNA (guanine(46)-N(7))-methyltransferase (EC 2.1.1.33). Genes: trmB (XM38_017890, A0A1Z3HKJ6)
  guanosine(46) in tRNA + S-adenosyl-L-methionine = N(7)-methylguanosine(46) in tRNA + S-adenosyl-L-homocysteine [RHEA:42708]
